Protein homeostasis > ubiquitin-proteasome system > ubiquitin-fold protein conjugation > RUB/NEDD8 conjugation (neddylation)
Aquilegia oxysepala, MapMan bin assignment (PLAZA 5.0)

Identifier: 19.2.2.3
Parent bin: Protein homeostasis > ubiquitin-proteasome system > ubiquitin-fold protein conjugation
Child terms with annotated genes: Protein homeostasis > ubiquitin-proteasome system > ubiquitin-fold protein conjugation > RUB/NEDD8 conjugation (neddylation) > ubiquitin-fold protein (RUB) (1); Protein homeostasis > ubiquitin-proteasome system > ubiquitin-fold protein conjugation > RUB/NEDD8 conjugation (neddylation) > RUB activating E1 heterodimer (3); Protein homeostasis > ubiquitin-proteasome system > ubiquitin-fold protein conjugation > RUB/NEDD8 conjugation (neddylation) > RUB conjugation E2 protein (RCE1) (2); Protein homeostasis > ubiquitin-proteasome system > ubiquitin-fold protein conjugation > RUB/NEDD8 conjugation (neddylation) > RUB ligase E3 activities (3)

Protein homeostasis > ubiquitin-proteasome system > ubiquitin-fold protein conjugation > RUB/NEDD8 conjugation (neddylation) > ubiquitin-fold protein (RUB) (1):
Aqoxy3G03025

Protein homeostasis > ubiquitin-proteasome system > ubiquitin-fold protein conjugation > RUB/NEDD8 conjugation (neddylation) > RUB activating E1 heterodimer (3):
Aqoxy1G02139, Aqoxy2G03291, Aqoxy2G04140

Protein homeostasis > ubiquitin-proteasome system > ubiquitin-fold protein conjugation > RUB/NEDD8 conjugation (neddylation) > RUB conjugation E2 protein (RCE1) (2):
Aqoxy3G00860, Aqoxy5G01695

Protein homeostasis > ubiquitin-proteasome system > ubiquitin-fold protein conjugation > RUB/NEDD8 conjugation (neddylation) > RUB ligase E3 activities (3):
Aqoxy7G01032, Aqoxy2G00201, Aqoxy7G04102
